Organism: Solemya pervernicosa gill symbiont. Proteins placed by automatic annotation (unreviewed entries).

Sub-pathway: AMP from ADP
Step 1 of 1: adenylate kinase (EC 2.7.4.3). Genes: adk (BOW53_05230, A0A1T2L7S2), adk (BOW53_03170, A0A1T2L8U3), adk (BOW53_03350, A0A1T2L8Y0)
  AMP + ATP = 2 ADP [RHEA:12973]

Pathway: AMP biosynthesis via salvage pathway (purine metabolism) in Solemya pervernicosa gill symbiont.
